Starch and sucrose metabolism - Billgrantia antri
KEGG pathway hsv00500
Organism: Billgrantia antri (Prokaryotes > Bacteria > other Gammaproteobacteria > Billgrantia)
Genes are placed on KEGG's reference pathway by orthology. The organism may not use every step.
Class: Metabolism > Carbohydrate metabolism

[Trehalose biosynthesis, D-glucose-1P => trehalose (module M00565, partly present)]
1. D-Glucose 1-phosphate => ADP-glucose. Reaction R00948. No gene is listed for this step.
2. ADP-glucose => Amylose. ADP-glucose + Amylose <=> ADP + Amylose (R02421, EC 2.4.1.21). Catalysed by starch synthase: glgA (HNO53_16230).
3. Amylose <=> Starch (R02110, EC 2.4.1.18). Catalysed by 1,4-alpha-glucan branching enzyme: glgB (HNO53_16260).
4. Starch => Maltodextrin. Starch + n H2O <=> (n+1) Maltodextrin (R11261, EC 3.2.1.68). Catalysed by isoamylase: glgX (HNO53_16255).
5. Maltodextrin <=> 1-alpha-D-[(1->4)-alpha-D-Glucosyl](n-1)-alpha-D-glucopyranoside (R01824, EC 5.4.99.15). Catalysed by (1->4)-alpha-D-glucan 1-alpha-D-glucosylmutase: treY (HNO53_16245).
6. 1-alpha-D-[(1->4)-alpha-D-Glucosyl](n-1)-alpha-D-glucopyranoside => alpha,alpha-Trehalose. 1-alpha-D-[(1->4)-alpha-D-Glucosyl](n-1)-alpha-D-glucopyranoside + H2O <=> alpha,alpha-Trehalose + Maltodextrin (R11256, EC 3.2.1.141). Catalysed by maltooligosyltrehalose trehalohydrolase: treZ (HNO53_16235).

[Further reactions]
- D-Glucose 1-phosphate => UDP-glucose. UTP + D-Glucose 1-phosphate <=> Diphosphate + UDP-glucose (R00289, EC 2.7.7.9). Catalysed by UTP--glucose-1-phosphate uridylyltransferase: galU (HNO53_10110).
- Starch => D-Glucose 1-phosphate. Starch + Orthophosphate <=> Amylose + D-Glucose 1-phosphate (R02111, EC 2.4.1.1). Catalysed by 4-alpha-glucanotransferase: malQ (HNO53_16240).
- D-Glucose 1-phosphate <=> D-Glucose 6-phosphate (R08639, EC 5.4.2.2). Catalysed by phosphomannomutase / phosphoglucomutase: HNO53_02265, HNO53_09300.
- D-Glucose => D-Glucose 6-phosphate. ATP + D-Glucose <=> ADP + D-Glucose 6-phosphate (R00299, EC 2.7.1.2). Catalysed by glucokinase: glk (HNO53_16025).
- D-Glucose 6-phosphate <=> D-Fructose 6-phosphate (R00771, EC 5.3.1.9). Catalysed by glucose-6-phosphate isomerase: pgi (HNO53_15380), pgi (HNO53_20150).
- Maltose => D-Glucose. Maltose + H2O <=> 2 D-Glucose (R00028, EC 3.2.1.20). Catalysed by alpha-glucosidase: HNO53_16400, HNO53_17715.
- Maltose => D-Glucose + Amylose. Amylose + n D-Glucose <=> n Maltose (R05196, EC 2.4.1.25). Catalysed by 4-alpha-glucanotransferase: malQ.
- Sucrose => D-Glucose + D-Fructose. Sucrose + H2O <=> D-Fructose + D-Glucose (R00801, EC 3.2.1.20). Catalysed by alpha-glucosidase: HNO53_16400, HNO53_17715.
- D-Fructose => D-Fructose 6-phosphate. ATP + D-Fructose <=> ADP + D-Fructose 6-phosphate (R00760, EC 2.7.1.4). Catalysed by fructokinase: HNO53_16040.
